Tricarboxylic acid cycle in Herbinix luporum

Class: Carbohydrate metabolism. Proteins placed by automatic annotation (unreviewed entries).

Sub-pathway: isocitrate from oxaloacetate
Step 1 of 2: citrate synthase (unknown stereospecificity) (EC 2.3.3.16); citrate (Si)-synthase (EC 2.3.3.1). Genes: SD1D_1656 (A0A0K8J6D3)
  oxaloacetate + acetyl-CoA + H2O = citrate + CoA + H(+) [RHEA:16845]
Step 2 of 2: aconitate hydratase (EC 4.2.1.3). Genes: acnA (SD1D_0826, A0A0K8J4U8)
  citrate = D-threo-isocitrate [RHEA:10336]

Not placed at a step:
Other members. Genes: ybhJ (SD1D_1091, A0A0K8J591)
